Organism: Oryza brachyantha
Source: MapMan bin assignment (PLAZA 5.0)

Genes assigned to this bin (5):
OB06G11540, OB09G23540, OB08G29290, LOC102717110, OB04G32540

MapMan bin: Protein homeostasis > protein quality control > cytosolic  Hsp70 chaperone system > nucleotide exchange factor (BAG)
Identifier: 19.1.5.4
Parent bin: Protein homeostasis > protein quality control > cytosolic  Hsp70 chaperone system
